RNA biosynthesis > RNA polymerase II-dependent transcription > transcription co-activation > MEDIATOR complex > tail module > component MED14
Trifolium pratense, MapMan bin assignment (PLAZA 5.0)

Identifier: 15.3.4.4.3.4
Parent bin: RNA biosynthesis > RNA polymerase II-dependent transcription > transcription co-activation > MEDIATOR complex > tail module

Genes assigned to this bin (1):
- TPR.G6924
